MapMan bin: Redox homeostasis > glutathione-based redox regulation > glutathione degradation
Species: Quercus lobata
Database: MapMan bin assignment (PLAZA 5.0)
Identifier: 10.3.2
Parent bin: Redox homeostasis > glutathione-based redox regulation
Child terms with annotated genes: Redox homeostasis > glutathione-based redox regulation > glutathione degradation > gamma-glutamyl cyclotransferase (2); Redox homeostasis > glutathione-based redox regulation > glutathione degradation > oxoprolinase (1); Redox homeostasis > glutathione-based redox regulation > glutathione degradation > deaminated-glutathione amidase (1)

Redox homeostasis > glutathione-based redox regulation > glutathione degradation > gamma-glutamyl cyclotransferase (2):
LOC115960247, LOC115972252

Redox homeostasis > glutathione-based redox regulation > glutathione degradation > oxoprolinase (1):
OXP1

Redox homeostasis > glutathione-based redox regulation > glutathione degradation > deaminated-glutathione amidase (1):
- QL08p057423
